A KEGG organism pathway
Organism: Solobacterium moorei (Prokaryotes > Bacteria > other Bacillota > Solobacterium)
Derived from the reference map by orthology, which does not show that the pathway is active here.

Reaction sequence 1
1. Acetyl-CoA <=> Acetyl phosphate. Acetyl-CoA + Orthophosphate <=> CoA + Acetyl phosphate (R00230, EC 2.3.1.8). Catalysed by phosphate acetyltransferase: pta (RGT18_19550).
2. Acetyl phosphate <=> Acetate. ATP + Acetate <=> ADP + Acetyl phosphate (R00315, EC 2.7.2.1). Catalysed by acetate kinase: RGT18_13790.

This pathway is Taurine and hypotaurine metabolism - Solobacterium moorei.
KEGG pathway smoe00430
Class: Metabolism > Metabolism of other amino acids

Modules complete in this genome
  Phosphate acetyltransferase-acetate kinase pathway, acetyl-CoA => acetate (M00579)
